XMP biosynthesis via salvage pathway in Thermincola carboxydiphila

Class: Purine metabolism. Proteins placed by automatic annotation (unreviewed entries).

Sub-pathway: XMP from xanthine
Step 1 of 1: xanthine phosphoribosyltransferase (EC 2.4.2.22). Genes: xpt (Tfer_2924, A0A0L6W0C0)
  XMP + diphosphate = xanthine + 5-phospho-alpha-D-ribose 1-diphosphate [RHEA:10800]
